Organism: Utricularia gibba
Source: MapMan bin assignment (PLAZA 5.0)

Genes assigned to this bin (1):
- unitig_37.g12684

MapMan bin: Protein homeostasis > ubiquitin-proteasome system > ubiquitin-fold protein conjugation > UFM conjugation > ubiquitin-fold protein (UFM)
Identifier: 19.2.2.6.1
Parent bin: Protein homeostasis > ubiquitin-proteasome system > ubiquitin-fold protein conjugation > UFM conjugation
